Target: Rbbp9
Organism: Mus musculus (translated from human by orthology)
Identifier: O88851
Protein name: Serine hydrolase RBBP9

Regulation collected from pathway and interaction resources:
- Signalling regulators without a cited paper, each activates Rbbp9: Cdk4, Rps6ka2 [Wang]
- Binding partners, no direction known: Rb1 [ELM, HPRD, LMPID, Lit-BM-17, SPIKE; PMID 19004028, 9697699, 21689726, 16189514]; Rbl1 [HPRD, SPIKE; PMID 9697699, 16189514]